Organism: Magnolia biondii
Source: MapMan bin assignment (PLAZA 5.0)

Genes assigned to this bin (7):
MBI01_g09938_MAGBIO, MBI02_g05873_MAGBIO, MBI03_g11132_MAGBIO, MBI06_g16619_MAGBIO, MBI06_g33555_MAGBIO, MBI07_g33322_MAGBIO, MBI12_g09295_MAGBIO

MapMan bin: Cell wall organisation > hemicellulose > arabinogalactan > biosynthesis > beta-1,3-galactosyltransferase
Identifier: 21.2.5.1.1
Parent bin: Cell wall organisation > hemicellulose > arabinogalactan > biosynthesis
